Pathway: Thiamine metabolism - Entomomonas sp. E2T0
KEGG pathway ento00730
Organism: Entomomonas sp. E2T0 (Prokaryotes > Bacteria > other Gammaproteobacteria > Entomomonas)
Genes are placed on KEGG's reference pathway by orthology. The organism may not use every step.
Only part of this genome's gene assignments is listed here.
Class: Metabolism > Metabolism of cofactors and vitamins

## Thiamine biosynthesis, prokaryotes, AIR (+ DXP/glycine) => TMP/TPP (module M00895, partly present)
1) Sulfur-carrier protein => Adenylyl-[sulfur-carrier protein]. Reaction R07459.
2) Adenylyl-[sulfur-carrier protein] => Thiocarboxy-[sulfur-carrier protein]. [Enzyme]-S-sulfanylcysteine + Adenylyl-[sulfur-carrier protein] + Reduced acceptor <=> AMP + Thiocarboxy-[sulfur-carrier protein] + [Enzyme]-cysteine + Acceptor (R07461, EC 2.8.1.4). Catalysed by tRNA uracil 4-sulfurtransferase: thiI (MTZ49_15540).
3) New starting compound: Glycine => Iminoglycine. Glycine + Oxygen <=> Iminoglycine + Hydrogen peroxide (R07463, EC 1.4.3.19). Catalysed by glycine oxidase: thiO (MTZ49_14060).
4) 1-Deoxy-D-xylulose 5-phosphate + Iminoglycine + Thiocarboxy-[sulfur-carrier protein] => 2-[(2R,5Z)-2-Carboxy-4-methylthiazol-5(2H)-ylidene]ethyl phosphate. 1-Deoxy-D-xylulose 5-phosphate + Iminoglycine + Thiocarboxy-[sulfur-carrier protein] <=> 2-[(2R,5Z)-2-Carboxy-4-methylthiazol-5(2H)-ylidene]ethyl phosphate + Sulfur-carrier protein + 2 H2O (R10247, EC 2.8.1.10). Catalysed by thiazole synthase: MTZ49_00185.
5) 2-[(2R,5Z)-2-Carboxy-4-methylthiazol-5(2H)-ylidene]ethyl phosphate => 2-(2-Carboxy-4-methylthiazol-5-yl)ethyl phosphate. Reaction R09977.
6) New starting compound: Aminoimidazole ribotide => 4-Amino-2-methyl-5-(phosphooxymethyl)pyrimidine. Aminoimidazole ribotide + S-Adenosyl-L-methionine <=> 4-Amino-2-methyl-5-(phosphooxymethyl)pyrimidine + 5'-Deoxyadenosine + L-Methionine + Formate + CO (R03472, EC 4.1.99.17). Catalysed by phosphomethylpyrimidine synthase: thiC (MTZ49_00945).
7) 4-Amino-2-methyl-5-(phosphooxymethyl)pyrimidine => 4-Amino-5-hydroxymethyl-2-methylpyrimidine diphosphate. Reaction R04509.
8) 4-Amino-5-hydroxymethyl-2-methylpyrimidine diphosphate + 2-(2-Carboxy-4-methylthiazol-5-yl)ethyl phosphate => Thiamin monophosphate. 4-Amino-5-hydroxymethyl-2-methylpyrimidine diphosphate + 2-(2-Carboxy-4-methylthiazol-5-yl)ethyl phosphate <=> Thiamin monophosphate + Diphosphate + CO2 (R10712, EC 2.5.1.3). Catalysed by thiamine-phosphate pyrophosphorylase: thiE (MTZ49_04120).
9) Thiamin monophosphate => Thiamin diphosphate. ATP + Thiamin monophosphate <=> ADP + Thiamin diphosphate (R00617, EC 2.7.4.16). Catalysed by thiamine-monophosphate kinase: thiL (MTZ49_06545).

## Further reactions
- Thiamin monophosphate => Thiamine. Thiamin monophosphate + H2O <=> Thiamine + Orthophosphate (R02135, EC 3.1.3.100). Catalysed by ribosome biogenesis GTPase / thiamine phosphate phosphatase: rsgA (MTZ49_05315), rsgA (MTZ49_08745).
- 4-Amino-5-hydroxymethyl-2-methylpyrimidine diphosphate + 4-Methyl-5-(2-phosphooxyethyl)thiazole => Thiamin monophosphate. 4-Amino-5-hydroxymethyl-2-methylpyrimidine diphosphate + 4-Methyl-5-(2-phosphooxyethyl)thiazole <=> Diphosphate + Thiamin monophosphate (R03223, EC 2.5.1.3). Catalysed by thiamine-phosphate pyrophosphorylase: thiE.
- Thiamin diphosphate => Thiamin monophosphate. Thiamin diphosphate + H2O <=> Thiamin monophosphate + Orthophosphate (R00615, EC 3.6.1.-). Catalysed by ribosome biogenesis GTPase / thiamine phosphate phosphatase: rsgA.
- Thiamin diphosphate => Thiamin triphosphate. Thiamin diphosphate + ADP <=> Thiamin triphosphate + AMP (R11319, EC 2.7.4.3). Catalysed by adenylate kinase: adk (MTZ49_05330).
- D-Glyceraldehyde 3-phosphate + Pyruvate => 1-Deoxy-D-xylulose 5-phosphate. Pyruvate + D-Glyceraldehyde 3-phosphate <=> 1-Deoxy-D-xylulose 5-phosphate + CO2 (R05636, EC 2.2.1.7). Catalysed by 1-deoxy-D-xylulose-5-phosphate synthase: dxs (MTZ49_06210).
